L-leucine biosynthesis in Magnetofaba australis IT-1

Class: Amino-acid biosynthesis. Proteins placed by automatic annotation (unreviewed entries).

Sub-pathway: L-leucine from 3-methyl-2-oxobutanoate
Step 1 of 4: 2-isopropylmalate synthase (EC 2.3.3.13). Genes: leuA (MAIT1_04176, A0A1Y2K767)
  3-methyl-2-oxobutanoate + acetyl-CoA + H2O = (2S)-2-isopropylmalate + CoA + H(+) [RHEA:21524]
Step 2 of 4: 3-isopropylmalate dehydratase (EC 4.2.1.33). Genes: leuD (MAIT1_03250, A0A1Y2K8I5), MAIT1_03252 (A0A1Y2K8V6)
  (2R,3S)-3-isopropylmalate = (2S)-2-isopropylmalate [RHEA:32287]
Step 3 of 4: 3-isopropylmalate dehydrogenase (EC 1.1.1.85). Genes: leuB (MAIT1_03249, A0A1Y2K5Z4)
  (2R,3S)-3-isopropylmalate + NAD(+) = 4-methyl-2-oxopentanoate + CO2 + NADH [RHEA:32271]
Step 4 of 4: branched-chain-amino-acid transaminase (EC 2.6.1.42). Genes: ilvE (MAIT1_03394, A0A1Y2K6H0)
  L-isoleucine + 2-oxoglutarate = (S)-3-methyl-2-oxopentanoate + L-glutamate [RHEA:24801]
  L-valine + 2-oxoglutarate = 3-methyl-2-oxobutanoate + L-glutamate [RHEA:24813]
  L-leucine + 2-oxoglutarate = 4-methyl-2-oxopentanoate + L-glutamate [RHEA:18321]
